# Tmem64
Organism: Mus musculus (translated from human by orthology)
Identifier: Q3U145
Protein name: Transmembrane protein 64

Regulation collected from pathway and interaction resources:
- Foxp3 (Forkhead box protein P3) regulates transcription of Tmem64 [HTRIdb; PMID 20554955]